9597 (GEMsforTrophicLevels): Transport reactions (part 6 of 19)
Organism: Pan paniscus
4179 reactions and 603 genes.

884. HMR_5732
   asparagine [cytosol] + leucine [extracellular] + Na+ [extracellular] -> asparagine [extracellular] + leucine [cytosol] + Na+ [cytosol]
   Genes: SLC7A6
   Evidence: PMID 14770309, 14770310

885. HMR_5762
   asparagine [extracellular] + Na+ [extracellular] + proline [cytosol] -> asparagine [cytosol] + Na+ [cytosol] + proline [extracellular]
   Genes: SLC7A6
   Evidence: PMID 14770309, 14770310

886. HMR_5747
   asparagine [cytosol] + Na+ [extracellular] + proline [extracellular] -> asparagine [extracellular] + Na+ [cytosol] + proline [cytosol]
   Genes: SLC7A6
   Evidence: PMID 14770309, 14770310

887. HMR_5763
   asparagine [extracellular] + Na+ [extracellular] + valine [cytosol] -> asparagine [cytosol] + Na+ [cytosol] + valine [extracellular]
   Genes: SLC7A6
   Evidence: PMID 14770309, 14770310

888. HMR_5778
   asparagine [cytosol] + Na+ [extracellular] + valine [extracellular] -> asparagine [extracellular] + Na+ [cytosol] + valine [cytosol]
   Genes: SLC7A6
   Evidence: PMID 14770309, 14770310

889. HMR_5764
   asparagine [extracellular] + Na+ [extracellular] + threonine [cytosol] -> asparagine [cytosol] + Na+ [cytosol] + threonine [extracellular]
   Genes: SLC7A6 or SLC1A5
   Evidence: PMID 14770309, 14770310

890. HMR_5793
   asparagine [cytosol] + Na+ [extracellular] + threonine [extracellular] -> asparagine [extracellular] + Na+ [cytosol] + threonine [cytosol]
   Genes: SLC7A6 or SLC1A5
   Evidence: PMID 14770309, 14770310

891. HMR_5765
   asparagine [extracellular] + homoserine [cytosol] + Na+ [extracellular] -> asparagine [cytosol] + homoserine [extracellular] + Na+ [cytosol]
   Genes: SLC7A6
   Evidence: PMID 14770309, 14770310

892. HMR_5808
   asparagine [cytosol] + homoserine [extracellular] + Na+ [extracellular] -> asparagine [extracellular] + homoserine [cytosol] + Na+ [cytosol]
   Genes: SLC7A6
   Evidence: PMID 14770309, 14770310

893. HMR_5766
   asparagine [extracellular] + isoleucine [cytosol] + Na+ [extracellular] -> asparagine [cytosol] + isoleucine [extracellular] + Na+ [cytosol]
   Genes: SLC7A6
   Evidence: PMID 14770309, 14770310

894. HMR_5823
   asparagine [cytosol] + isoleucine [extracellular] + Na+ [extracellular] -> asparagine [extracellular] + isoleucine [cytosol] + Na+ [cytosol]
   Genes: SLC7A6
   Evidence: PMID 14770309, 14770310

895. HMR_5882
   asparagine [extracellular] + lysine [cytosol] + Na+ [extracellular] -> asparagine [cytosol] + lysine [extracellular] + Na+ [cytosol]
   Genes: SLC7A6
   Evidence: PMID 14770309, 14770310

896. HMR_5918
   asparagine [cytosol] + lysine [extracellular] -> asparagine [extracellular] + lysine [cytosol]
   Genes: SLC3A1 and SLC7A9 and SLC7A6
   Evidence: PMID 14770309, 14770310

897. HMR_5884
   asparagine [extracellular] + Na+ [extracellular] + ornithine [cytosol] -> asparagine [cytosol] + Na+ [cytosol] + ornithine [extracellular]
   Genes: SLC7A6
   Evidence: PMID 14770309, 14770310

898. HMR_5950
   asparagine [cytosol] + ornithine [extracellular] -> asparagine [extracellular] + ornithine [cytosol]
   Genes: SLC3A1 and SLC7A9 and SLC7A6
   Evidence: PMID 14770309, 14770310

899. HMR_5885
   asparagine [extracellular] + histidine [cytosol] + Na+ [extracellular] -> asparagine [cytosol] + histidine [extracellular] + Na+ [cytosol]
   Genes: SLC7A6
   Evidence: PMID 14770309, 14770310

900. HMR_5966
   asparagine [cytosol] + histidine [extracellular] -> asparagine [extracellular] + histidine [cytosol]
   Genes: SLC3A1 and SLC7A9 and SLC7A6
   Evidence: PMID 14770309, 14770310

901. HMR_5886
   asparagine [extracellular] + citrulline [cytosol] + Na+ [extracellular] -> asparagine [cytosol] + citrulline [extracellular] + Na+ [cytosol]
   Genes: SLC7A6
   Evidence: PMID 14770309, 14770310

902. HMR_5982
   asparagine [cytosol] + citrulline [extracellular] -> asparagine [extracellular] + citrulline [cytosol]
   Genes: SLC3A1 and SLC7A9 and SLC7A6
   Evidence: PMID 14770309, 14770310

903. HMR_6382
   asparagine [extracellular] + H+ [cytosol] + Na+ [extracellular] -> asparagine [cytosol] + H+ [extracellular] + Na+ [cytosol]
   Genes: SLC38A1 or SLC6A14 or SLC38A2 or SLC38A4 or SLC38A5
   Evidence: PMID 12845534

904. HMR_5096
   asparagine [cytosol] -> asparagine [mitochondria]
   Evidence: PMID 11452978

905. Transport of L-Asparagine by Atb0 Transporter
   asparagine [extracellular] + chloride [extracellular] + 2 Na+ [extracellular] -> asparagine [cytosol] + chloride [cytosol] + 2 Na+ [cytosol]
   Genes: SLC6A14
   Evidence: PMID 18195088

906. Asparagine Transport by B0At3
   asparagine [extracellular] + chloride [extracellular] + Na+ [extracellular] -> asparagine [cytosol] + chloride [cytosol] + Na+ [cytosol]
   Genes: CLTRN and SLC6A18

907. HMR_4849
   citrulline [cytosol] <-> citrulline [extracellular]
   Genes: SLC7A2
   Evidence: PMID 14770310, 11004451, 15465786, 16082501, 17466261, 7718542, 10049700, 10072483, 10391915, 10574970, 11311135, 11389679, 11557028, 11564694, 11742812, 11827462, 12117417, 12824232, 14574404, 7690540, 9751058, 9759917, 12883891, 16288981, 1904693, 4424190, 6432599, 9868191

908. HMR_4995
   citrulline [extracellular] + H+ [extracellular] + ornithine [cytosol] -> citrulline [cytosol] + H+ [cytosol] + ornithine [extracellular]
   Evidence: PMID 14770309, 14770310

909. HMR_5581
   citrulline [cytosol] + lysine [extracellular] <-> citrulline [extracellular] + lysine [cytosol]
   Genes: SLC7A5 or SLC7A6
   Evidence: PMID 14770309, 14770310

910. HMR_5586
   citrulline [cytosol] + histidine [extracellular] <-> citrulline [extracellular] + histidine [cytosol]
   Genes: SLC7A5 or SLC7A6
   Evidence: PMID 14770309, 14770310

911. HMR_5971
   citrulline [extracellular] + glycine [cytosol] -> citrulline [cytosol] + glycine [extracellular]
   Genes: SLC3A1 and SLC7A9 and SLC7A6
   Evidence: PMID 14770309, 14770310

912. HMR_5831
   citrulline [cytosol] + glycine [extracellular] + Na+ [extracellular] -> citrulline [extracellular] + glycine [cytosol] + Na+ [cytosol]
   Genes: SLC7A6
   Evidence: PMID 14770309, 14770310

913. HMR_5973
   citrulline [extracellular] + glutamine [cytosol] -> citrulline [cytosol] + glutamine [extracellular]
   Genes: SLC3A1 and SLC7A9 and SLC7A6
   Evidence: PMID 14770309, 14770310

914. HMR_5841
   citrulline [cytosol] + glutamine [extracellular] + Na+ [extracellular] -> citrulline [extracellular] + glutamine [cytosol] + Na+ [cytosol]
   Genes: SLC7A6
   Evidence: PMID 14770309, 14770310

915. HMR_5974
   citrulline [extracellular] + serine [cytosol] -> citrulline [cytosol] + serine [extracellular]
   Genes: SLC3A1 and SLC7A9 and SLC7A6
   Evidence: PMID 14770309, 14770310

916. HMR_5846
   citrulline [cytosol] + Na+ [extracellular] + serine [extracellular] -> citrulline [extracellular] + Na+ [cytosol] + serine [cytosol]
   Genes: SLC7A6
   Evidence: PMID 14770309, 14770310

917. HMR_5975
   citrulline [extracellular] + methionine [cytosol] -> citrulline [cytosol] + methionine [extracellular]
   Genes: SLC3A1 and SLC7A9 and SLC7A6
   Evidence: PMID 14770309, 14770310

918. HMR_5851
   citrulline [cytosol] + methionine [extracellular] + Na+ [extracellular] -> citrulline [extracellular] + methionine [cytosol] + Na+ [cytosol]
   Genes: SLC7A6
   Evidence: PMID 14770309, 14770310

919. HMR_5976
   citrulline [extracellular] + tryptophan [cytosol] -> citrulline [cytosol] + tryptophan [extracellular]
   Genes: SLC3A1 and SLC7A9 and SLC7A6
   Evidence: PMID 14770309, 14770310

920. HMR_5856
   citrulline [cytosol] + Na+ [extracellular] + tryptophan [extracellular] -> citrulline [extracellular] + Na+ [cytosol] + tryptophan [cytosol]
   Genes: SLC7A6
   Evidence: PMID 14770309, 14770310

921. HMR_5977
   citrulline [extracellular] + phenylalanine [cytosol] -> citrulline [cytosol] + phenylalanine [extracellular]
   Genes: SLC3A1 and SLC7A9 and SLC7A6
   Evidence: PMID 14770309, 14770310

922. HMR_5861
   citrulline [cytosol] + Na+ [extracellular] + phenylalanine [extracellular] -> citrulline [extracellular] + Na+ [cytosol] + phenylalanine [cytosol]
   Genes: SLC7A6
   Evidence: PMID 14770309, 14770310

923. HMR_5978
   citrulline [extracellular] + tyrosine [cytosol] -> citrulline [cytosol] + tyrosine [extracellular]
   Genes: SLC3A1 and SLC7A9 and SLC7A6
   Evidence: PMID 14770309, 14770310

924. HMR_5866
   citrulline [cytosol] + Na+ [extracellular] + tyrosine [extracellular] -> citrulline [extracellular] + Na+ [cytosol] + tyrosine [cytosol]
   Genes: SLC7A6
   Evidence: PMID 14770309, 14770310

925. HMR_5979
   citrulline [extracellular] + cysteine [cytosol] -> citrulline [cytosol] + cysteine [extracellular]
   Genes: SLC3A1 and SLC7A9 and SLC7A6
   Evidence: PMID 14770309, 14770310

926. HMR_5871
   citrulline [cytosol] + cysteine [extracellular] + Na+ [extracellular] -> citrulline [extracellular] + cysteine [cytosol] + Na+ [cytosol]
   Genes: SLC7A6
   Evidence: PMID 14770309, 14770310

927. HMR_5980
   citrulline [extracellular] + leucine [cytosol] -> citrulline [cytosol] + leucine [extracellular]
   Genes: SLC3A1 and SLC7A9 and SLC7A6
   Evidence: PMID 14770309, 14770310

928. HMR_5876
   citrulline [cytosol] + leucine [extracellular] + Na+ [extracellular] -> citrulline [extracellular] + leucine [cytosol] + Na+ [cytosol]
   Genes: SLC7A6
   Evidence: PMID 14770309, 14770310

929. HMR_5981
   citrulline [extracellular] + proline [cytosol] -> citrulline [cytosol] + proline [extracellular]
   Genes: SLC3A1 and SLC7A9 and SLC7A6
   Evidence: PMID 14770309, 14770310

930. HMR_5881
   citrulline [cytosol] + Na+ [extracellular] + proline [extracellular] -> citrulline [extracellular] + Na+ [cytosol] + proline [cytosol]
   Genes: SLC7A6
   Evidence: PMID 14770309, 14770310

931. HMR_5983
   citrulline [extracellular] + valine [cytosol] -> citrulline [cytosol] + valine [extracellular]
   Genes: SLC3A1 and SLC7A9 and SLC7A6
   Evidence: PMID 14770309, 14770310

932. HMR_5891
   citrulline [cytosol] + Na+ [extracellular] + valine [extracellular] -> citrulline [extracellular] + Na+ [cytosol] + valine [cytosol]
   Genes: SLC7A6
   Evidence: PMID 14770309, 14770310

933. HMR_5984
   citrulline [extracellular] + threonine [cytosol] -> citrulline [cytosol] + threonine [extracellular]
   Genes: SLC3A1 and SLC7A9 and SLC7A6
   Evidence: PMID 14770309, 14770310

934. HMR_5896
   citrulline [cytosol] + Na+ [extracellular] + threonine [extracellular] -> citrulline [extracellular] + Na+ [cytosol] + threonine [cytosol]
   Genes: SLC7A6
   Evidence: PMID 14770309, 14770310

935. HMR_5985
   citrulline [extracellular] + homoserine [cytosol] -> citrulline [cytosol] + homoserine [extracellular]
   Genes: SLC3A1 and SLC7A9 and SLC7A6
   Evidence: PMID 14770309, 14770310

936. HMR_5901
   citrulline [cytosol] + homoserine [extracellular] + Na+ [extracellular] -> citrulline [extracellular] + homoserine [cytosol] + Na+ [cytosol]
   Genes: SLC7A6
   Evidence: PMID 14770309, 14770310

937. HMR_5986
   citrulline [extracellular] + isoleucine [cytosol] -> citrulline [cytosol] + isoleucine [extracellular]
   Genes: SLC3A1 and SLC7A9 and SLC7A6
   Evidence: PMID 14770309, 14770310

938. HMR_5906
   citrulline [cytosol] + isoleucine [extracellular] + Na+ [extracellular] -> citrulline [extracellular] + isoleucine [cytosol] + Na+ [cytosol]
   Genes: SLC7A6
   Evidence: PMID 14770309, 14770310

939. Amino Acid-Polyamine-Organocation (Apc) Tcdb:2.A.3.8.15
   citrulline [cytosol] + ornithine [extracellular] <-> citrulline [extracellular] + ornithine [cytosol]
   Genes: SLC7A9
   Evidence: PMID 14770309, 14770310

940. HMR_5579
   lysine [cytosol] + ornithine [extracellular] <-> lysine [extracellular] + ornithine [cytosol]
   Genes: SLC7A5 or SLC7A6
   Evidence: PMID 14770309, 14770310

941. HMR_5071
   lysine [extracellular] -> lysine [cytosol]
   Genes: SLC7A3 or SLC7A2 or SLC38A4 or SLC7A1
   Evidence: PMID 17466261, 7718542, 10049700, 10072483, 10391915, 10574970, 11004451, 11311135, 11389679, 11557028, 11564694, 11742812, 11827462, 12117417, 12824232, 14574404, 14770310, 7690540, 9751058, 9759917, 12883891, 16288981, 1904693, 4424190, 6432599, 9868191, 15465786, 16082501

942. HMR_5580
   histidine [cytosol] + lysine [extracellular] <-> histidine [extracellular] + lysine [cytosol]
   Genes: SLC7A5 or SLC7A6
   Evidence: PMID 14770309, 14770310

943. HMR_5070
   histidine [cytosol] <-> histidine [extracellular]
   Genes: (SLC3A2 and SLC7A8) or SLC7A3 or SLC43A1 or SLC7A2 or SLC7A5 or SLC43A2 or SLC36A1 or SLC7A7 or SLC7A1
   Evidence: PMID 14770310, 11004451, 15465786, 16082501, 17466261, 7718542, 10049700, 10072483, 10391915, 10574970, 11311135, 11389679, 11557028, 11564694, 11742812, 11827462, 12117417, 12824232, 14574404, 7690540, 9751058, 9759917, 12883891, 16288981, 1904693, 4424190, 6432599, 9868191

944. HMR_5333
   histidine [extracellular] + Na+ [extracellular] -> histidine [cytosol] + Na+ [cytosol]
   Genes: SLC6A14 or SLC38A2 or SLC38A4
   Evidence: PMID 10823827, 12845534

945. HMR_5585
   histidine [cytosol] + ornithine [extracellular] <-> histidine [extracellular] + ornithine [cytosol]
   Genes: SLC7A5 or SLC7A6
   Evidence: PMID 14770309, 14770310

946. HMR_5335
   H+ [cytosol] + histidine [extracellular] + 2 Na+ [extracellular] -> H+ [extracellular] + histidine [cytosol] + 2 Na+ [cytosol]
   Genes: SLC38A3

947. HMR_5830
   glycine [extracellular] + histidine [cytosol] + Na+ [extracellular] -> glycine [cytosol] + histidine [extracellular] + Na+ [cytosol]
   Genes: SLC7A6
   Evidence: PMID 14770309, 14770310

948. HMR_5460
   glycine [cytosol] + serine [extracellular] <-> glycine [extracellular] + serine [cytosol]
   Genes: SLC3A2 or SLC7A5 or SLC7A10
   Evidence: PMID 14770309, 14770310

949. HMR_5320
   glycine [extracellular] + Na+ [extracellular] -> glycine [cytosol] + Na+ [cytosol]
   Genes: SLC38A1 or SLC6A14 or SLC38A2 or SLC38A4 or SLC6A19
   Evidence: PMID 12845534, 10823827, 11452978, 15632147

950. HMR_5462
   glycine [cytosol] + tryptophan [extracellular] <-> glycine [extracellular] + tryptophan [cytosol]
   Genes: SLC7A5
   Evidence: PMID 14770309, 14770310

951. HMR_5463
   glycine [cytosol] + phenylalanine [extracellular] <-> glycine [extracellular] + phenylalanine [cytosol]
   Genes: SLC7A5
   Evidence: PMID 14770309, 14770310

952. HMR_5464
   glycine [cytosol] + tyrosine [extracellular] <-> glycine [extracellular] + tyrosine [cytosol]
   Genes: SLC7A5
   Evidence: PMID 14770309, 14770310

953. HMR_5466
   glycine [cytosol] + leucine [extracellular] <-> glycine [extracellular] + leucine [cytosol]
   Genes: SLC7A5
   Evidence: PMID 14770309, 14770310

954. HMR_5467
   glycine [cytosol] + proline [extracellular] <-> glycine [extracellular] + proline [cytosol]
   Genes: SLC7A5
   Evidence: PMID 14770309, 14770310

955. HMR_5469
   glycine [cytosol] + valine [extracellular] <-> glycine [extracellular] + valine [cytosol]
   Genes: SLC7A5
   Evidence: PMID 14770309, 14770310

956. HMR_5470
   glycine [cytosol] + threonine [extracellular] <-> glycine [extracellular] + threonine [cytosol]
   Genes: SLC3A2 or SLC7A5 or SLC7A10
   Evidence: PMID 14770309, 14770310

957. HMR_5471
   glycine [cytosol] + homoserine [extracellular] <-> glycine [extracellular] + homoserine [cytosol]
   Genes: SLC7A5
   Evidence: PMID 14770309, 14770310

958. HMR_5472
   glycine [cytosol] + isoleucine [extracellular] <-> glycine [extracellular] + isoleucine [cytosol]
   Genes: SLC7A5
   Evidence: PMID 14770309, 14770310

959. HMR_5588
   glutamine [cytosol] + glycine [extracellular] + Na+ [extracellular] -> glutamine [extracellular] + glycine [cytosol] + Na+ [cytosol]
   Genes: SLC7A5 or SLC7A6
   Evidence: PMID 14770309, 14770310

960. HMR_5493
   glutamine [cytosol] + leucine [extracellular] <-> glutamine [extracellular] + leucine [cytosol]
   Genes: SLC7A5
   Evidence: PMID 14770309, 14770310

961. HMR_5494
   glutamine [cytosol] + proline [extracellular] <-> glutamine [extracellular] + proline [cytosol]
   Genes: SLC7A5
   Evidence: PMID 14770309, 14770310

962. HMR_5496
   glutamine [cytosol] + valine [extracellular] <-> glutamine [extracellular] + valine [cytosol]
   Genes: SLC7A5
   Evidence: PMID 14770309, 14770310

963. HMR_5497
   glutamine [cytosol] + threonine [extracellular] <-> glutamine [extracellular] + threonine [cytosol]
   Genes: SLC3A2 or SLC7A5 or SLC7A10
   Evidence: PMID 14770309, 14770310

964. HMR_5498
   glutamine [cytosol] + homoserine [extracellular] <-> glutamine [extracellular] + homoserine [cytosol]
   Genes: SLC7A5
   Evidence: PMID 14770309, 14770310

965. HMR_5499
   glutamine [cytosol] + isoleucine [extracellular] <-> glutamine [extracellular] + isoleucine [cytosol]
   Genes: SLC7A5
   Evidence: PMID 14770309, 14770310

966. HMR_5617
   glutamine [extracellular] + glycine [cytosol] + Na+ [extracellular] -> glutamine [cytosol] + glycine [extracellular] + Na+ [cytosol]
   Genes: SLC7A5 or SLC7A6
   Evidence: PMID 14770309, 14770310

967. HMR_5634
   glutamine [cytosol] + Na+ [extracellular] + serine [extracellular] -> glutamine [extracellular] + Na+ [cytosol] + serine [cytosol]
   Genes: SLC7A6 or SLC1A5
   Evidence: PMID 14770309, 14770310

968. HMR_5619
   glutamine [extracellular] + Na+ [extracellular] + serine [cytosol] -> glutamine [cytosol] + Na+ [cytosol] + serine [extracellular]
   Genes: SLC7A6 or SLC1A5
   Evidence: PMID 14770309, 14770310

969. HMR_5649
   glutamine [cytosol] + methionine [extracellular] + Na+ [extracellular] -> glutamine [extracellular] + methionine [cytosol] + Na+ [cytosol]
   Genes: SLC7A5 or SLC7A6
   Evidence: PMID 14770309, 14770310

970. HMR_5620
   glutamine [extracellular] + methionine [cytosol] + Na+ [extracellular] -> glutamine [cytosol] + methionine [extracellular] + Na+ [cytosol]
   Genes: SLC7A5 or SLC7A6
   Evidence: PMID 14770309, 14770310

971. HMR_5664
   glutamine [cytosol] + Na+ [extracellular] + tryptophan [extracellular] -> glutamine [extracellular] + Na+ [cytosol] + tryptophan [cytosol]
   Genes: SLC7A5 or SLC7A6
   Evidence: PMID 14770309, 14770310

972. HMR_5621
   glutamine [extracellular] + Na+ [extracellular] + tryptophan [cytosol] -> glutamine [cytosol] + Na+ [cytosol] + tryptophan [extracellular]
   Genes: SLC7A5 or SLC7A6
   Evidence: PMID 14770309, 14770310

973. HMR_5679
   glutamine [cytosol] + Na+ [extracellular] + phenylalanine [extracellular] -> glutamine [extracellular] + Na+ [cytosol] + phenylalanine [cytosol]
   Genes: SLC7A6
   Evidence: PMID 14770309, 14770310

974. HMR_5622
   glutamine [extracellular] + Na+ [extracellular] + phenylalanine [cytosol] -> glutamine [cytosol] + Na+ [cytosol] + phenylalanine [extracellular]
   Genes: SLC7A5 or SLC7A6
   Evidence: PMID 14770309, 14770310

975. HMR_5694
   glutamine [cytosol] + Na+ [extracellular] + tyrosine [extracellular] -> glutamine [extracellular] + Na+ [cytosol] + tyrosine [cytosol]
   Genes: SLC7A6
   Evidence: PMID 14770309, 14770310

976. HMR_5623
   glutamine [extracellular] + Na+ [extracellular] + tyrosine [cytosol] -> glutamine [cytosol] + Na+ [cytosol] + tyrosine [extracellular]
   Genes: SLC7A5 or SLC7A6
   Evidence: PMID 14770309, 14770310

977. HMR_5709
   cysteine [extracellular] + glutamine [cytosol] + Na+ [extracellular] -> cysteine [cytosol] + glutamine [extracellular] + Na+ [cytosol]
   Genes: SLC7A6 or SLC1A5 or SLC1A4
   Evidence: PMID 14770309, 14770310

978. HMR_5553
   cysteine [cytosol] + valine [extracellular] <-> cysteine [extracellular] + valine [cytosol]
   Genes: SLC7A5
   Evidence: PMID 14770309, 14770310

979. HMR_5554
   cysteine [cytosol] + threonine [extracellular] <-> cysteine [extracellular] + threonine [cytosol]
   Genes: SLC7A5
   Evidence: PMID 14770309, 14770310

980. HMR_5555
   cysteine [cytosol] + homoserine [extracellular] <-> cysteine [extracellular] + homoserine [cytosol]
   Genes: SLC7A5
   Evidence: PMID 14770309, 14770310

981. HMR_5556
   cysteine [cytosol] + isoleucine [extracellular] <-> cysteine [extracellular] + isoleucine [cytosol]
   Genes: SLC7A5
   Evidence: PMID 14770309, 14770310

982. HMR_5707
   cysteine [extracellular] + glycine [cytosol] + Na+ [extracellular] -> cysteine [cytosol] + glycine [extracellular] + Na+ [cytosol]
   Genes: SLC7A6
   Evidence: PMID 14770309, 14770310

983. HMR_5594
   cysteine [cytosol] + glycine [extracellular] + Na+ [extracellular] -> cysteine [extracellular] + glycine [cytosol] + Na+ [cytosol]
   Genes: SLC7A5 or SLC7A6
   Evidence: PMID 14770309, 14770310

984. HMR_5710
   cysteine [extracellular] + Na+ [extracellular] + serine [cytosol] -> cysteine [cytosol] + Na+ [cytosol] + serine [extracellular]
   Genes: SLC7A6 or SLC1A5 or SLC1A4
   Evidence: PMID 14770309, 14770310

985. HMR_5624
   cysteine [cytosol] + glutamine [extracellular] + Na+ [extracellular] -> cysteine [extracellular] + glutamine [cytosol] + Na+ [cytosol]
   Genes: SLC7A6 or SLC1A5
   Evidence: PMID 14770309, 14770310

986. HMR_5711
   cysteine [extracellular] + methionine [cytosol] + Na+ [extracellular] -> cysteine [cytosol] + methionine [extracellular] + Na+ [cytosol]
   Genes: SLC7A6
   Evidence: PMID 14770309, 14770310

987. HMR_5639
   cysteine [cytosol] + Na+ [extracellular] + serine [extracellular] -> cysteine [extracellular] + Na+ [cytosol] + serine [cytosol]
   Genes: SLC7A6 or SLC1A5 or SLC1A4
   Evidence: PMID 14770309, 14770310

988. HMR_5712
   cysteine [extracellular] + Na+ [extracellular] + tryptophan [cytosol] -> cysteine [cytosol] + Na+ [cytosol] + tryptophan [extracellular]
   Genes: SLC7A6
   Evidence: PMID 14770309, 14770310

989. HMR_5654
   cysteine [cytosol] + methionine [extracellular] + Na+ [extracellular] -> cysteine [extracellular] + methionine [cytosol] + Na+ [cytosol]
   Genes: SLC7A5 or SLC7A6
   Evidence: PMID 14770309, 14770310

990. HMR_5713
   cysteine [extracellular] + Na+ [extracellular] + phenylalanine [cytosol] -> cysteine [cytosol] + Na+ [cytosol] + phenylalanine [extracellular]
   Genes: SLC7A6
   Evidence: PMID 14770309, 14770310

991. HMR_5669
   cysteine [cytosol] + Na+ [extracellular] + tryptophan [extracellular] -> cysteine [extracellular] + Na+ [cytosol] + tryptophan [cytosol]
   Genes: SLC7A5 or SLC7A6
   Evidence: PMID 14770309, 14770310

992. HMR_5714
   cysteine [extracellular] + Na+ [extracellular] + tyrosine [cytosol] -> cysteine [cytosol] + Na+ [cytosol] + tyrosine [extracellular]
   Genes: SLC7A6
   Evidence: PMID 14770309, 14770310

993. HMR_5684
   cysteine [cytosol] + Na+ [extracellular] + phenylalanine [extracellular] -> cysteine [extracellular] + Na+ [cytosol] + phenylalanine [cytosol]
   Genes: SLC7A6
   Evidence: PMID 14770309, 14770310

994. HMR_5715
   cysteine [extracellular] + leucine [cytosol] + Na+ [extracellular] -> cysteine [cytosol] + leucine [extracellular] + Na+ [cytosol]
   Genes: SLC7A6
   Evidence: PMID 14770309, 14770310

995. HMR_5699
   cysteine [cytosol] + Na+ [extracellular] + tyrosine [extracellular] -> cysteine [extracellular] + Na+ [cytosol] + tyrosine [cytosol]
   Genes: SLC7A6
   Evidence: PMID 14770309, 14770310

996. HMR_5716
   cysteine [extracellular] + Na+ [extracellular] + proline [cytosol] -> cysteine [cytosol] + Na+ [cytosol] + proline [extracellular]
   Genes: SLC7A6
   Evidence: PMID 14770309, 14770310

997. HMR_5730
   cysteine [cytosol] + leucine [extracellular] + Na+ [extracellular] -> cysteine [extracellular] + leucine [cytosol] + Na+ [cytosol]
   Genes: SLC7A6
   Evidence: PMID 14770309, 14770310

998. HMR_5718
   cysteine [extracellular] + Na+ [extracellular] + valine [cytosol] -> cysteine [cytosol] + Na+ [cytosol] + valine [extracellular]
   Genes: SLC7A6
   Evidence: PMID 14770309, 14770310

999. HMR_5745
   cysteine [cytosol] + Na+ [extracellular] + proline [extracellular] -> cysteine [extracellular] + Na+ [cytosol] + proline [cytosol]
   Genes: SLC7A6
   Evidence: PMID 14770309, 14770310

1000. HMR_5719
   cysteine [extracellular] + Na+ [extracellular] + threonine [cytosol] -> cysteine [cytosol] + Na+ [cytosol] + threonine [extracellular]
   Genes: SLC7A11 or SLC7A6 or SLC1A5 or SLC1A4
   Evidence: PMID 14770309, 14770310

1001. HMR_5775
   cysteine [cytosol] + Na+ [extracellular] + valine [extracellular] -> cysteine [extracellular] + Na+ [cytosol] + valine [cytosol]
   Genes: SLC7A6
   Evidence: PMID 14770309, 14770310

1002. HMR_5720
   cysteine [extracellular] + homoserine [cytosol] + Na+ [extracellular] -> cysteine [cytosol] + homoserine [extracellular] + Na+ [cytosol]
   Genes: SLC7A6
   Evidence: PMID 14770309, 14770310

1003. HMR_5790
   cysteine [cytosol] + Na+ [extracellular] + threonine [extracellular] -> cysteine [extracellular] + Na+ [cytosol] + threonine [cytosol]
   Genes: SLC7A6 or SLC1A5 or SLC1A4
   Evidence: PMID 14770309, 14770310

1004. HMR_5721
   cysteine [extracellular] + isoleucine [cytosol] + Na+ [extracellular] -> cysteine [cytosol] + isoleucine [extracellular] + Na+ [cytosol]
   Genes: SLC7A6
   Evidence: PMID 14770309, 14770310

1005. HMR_5805
   cysteine [cytosol] + homoserine [extracellular] + Na+ [extracellular] -> cysteine [extracellular] + homoserine [cytosol] + Na+ [cytosol]
   Genes: SLC7A6
   Evidence: PMID 14770309, 14770310

1006. HMR_5867
   cysteine [extracellular] + lysine [cytosol] + Na+ [extracellular] -> cysteine [cytosol] + lysine [extracellular] + Na+ [cytosol]
   Genes: SLC7A6
   Evidence: PMID 14770309, 14770310

1007. HMR_5820
   cysteine [cytosol] + isoleucine [extracellular] + Na+ [extracellular] -> cysteine [extracellular] + isoleucine [cytosol] + Na+ [cytosol]
   Genes: SLC7A6
   Evidence: PMID 14770309, 14770310

1008. HMR_5869
   cysteine [extracellular] + Na+ [extracellular] + ornithine [cytosol] -> cysteine [cytosol] + Na+ [cytosol] + ornithine [extracellular]
   Genes: SLC7A6
   Evidence: PMID 14770309, 14770310

1009. HMR_5915
   cysteine [cytosol] + lysine [extracellular] -> cysteine [extracellular] + lysine [cytosol]
   Genes: SLC3A1 and SLC7A9 and SLC7A6
   Evidence: PMID 14770309, 14770310

1010. HMR_5870
   cysteine [extracellular] + histidine [cytosol] + Na+ [extracellular] -> cysteine [cytosol] + histidine [extracellular] + Na+ [cytosol]
   Genes: SLC7A6
   Evidence: PMID 14770309, 14770310

1011. HMR_5947
   cysteine [cytosol] + ornithine [extracellular] -> cysteine [extracellular] + ornithine [cytosol]
   Genes: SLC3A1 and SLC7A9 and SLC7A6
   Evidence: PMID 14770309, 14770310

1012. HMR_6377
   cysteine [extracellular] + Na+ [extracellular] -> cysteine [cytosol] + Na+ [cytosol]
   Genes: SLC6A14 or SLC38A4 or SLC6A19 or SLC1A5 or SLC1A4 or SLC6A15
   Evidence: PMID 12845534, 10823827, 11452978, 15632147

1013. HMR_5963
   cysteine [cytosol] + histidine [extracellular] -> cysteine [extracellular] + histidine [cytosol]
   Genes: SLC3A1 and SLC7A9 and SLC7A6
   Evidence: PMID 14770309, 14770310

1014. HMR_9599
   chloride [extracellular] + cysteine [extracellular] + 2 Na+ [extracellular] -> chloride [cytosol] + cysteine [cytosol] + 2 Na+ [cytosol]
   Genes: SLC6A14 or SLC6A9

1015. HMR_5121
   cysteine [cytosol] -> cysteine [mitochondria]
   Evidence: PMID 911815, 12930836, 16288981

1016. Transport of L-Cysteine with Symport of Sodium And Antiport of Proton by Snat5 Transporter
   cysteine [extracellular] + H+ [cytosol] + Na+ [extracellular] <-> cysteine [cytosol] + H+ [extracellular] + Na+ [cytosol]
   Genes: SLC38A5
   Evidence: PMID 12845534, 18195088

1017. Cysteine Transport by B0At3
   chloride [extracellular] + cysteine [extracellular] + Na+ [extracellular] -> chloride [cytosol] + cysteine [cytosol] + Na+ [cytosol]
   Genes: CLTRN and SLC6A18

1018. HMR_5840
   glutamine [extracellular] + histidine [cytosol] + Na+ [extracellular] -> glutamine [cytosol] + histidine [extracellular] + Na+ [cytosol]
   Genes: SLC7A6
   Evidence: PMID 14770309, 14770310

1019. HMR_5724
   glutamine [cytosol] + leucine [extracellular] + Na+ [extracellular] -> glutamine [extracellular] + leucine [cytosol] + Na+ [cytosol]
   Genes: SLC7A6
   Evidence: PMID 14770309, 14770310

1020. HMR_5625
   glutamine [extracellular] + leucine [cytosol] + Na+ [extracellular] -> glutamine [cytosol] + leucine [extracellular] + Na+ [cytosol]
   Genes: SLC7A5 or SLC7A6
   Evidence: PMID 14770309, 14770310

1021. HMR_5739
   glutamine [cytosol] + Na+ [extracellular] + proline [extracellular] -> glutamine [extracellular] + Na+ [cytosol] + proline [cytosol]
   Genes: SLC7A6
   Evidence: PMID 14770309, 14770310

1022. HMR_5626
   glutamine [extracellular] + Na+ [extracellular] + proline [cytosol] -> glutamine [cytosol] + Na+ [cytosol] + proline [extracellular]
   Genes: SLC7A5 or SLC7A6
   Evidence: PMID 14770309, 14770310

1023. HMR_5769
   glutamine [cytosol] + Na+ [extracellular] + valine [extracellular] -> glutamine [extracellular] + Na+ [cytosol] + valine [cytosol]
   Genes: SLC7A6
   Evidence: PMID 14770309, 14770310

1024. HMR_5628
   glutamine [extracellular] + Na+ [extracellular] + valine [cytosol] -> glutamine [cytosol] + Na+ [cytosol] + valine [extracellular]
   Genes: SLC7A5 or SLC7A6
   Evidence: PMID 14770309, 14770310

1025. HMR_5784
   glutamine [cytosol] + Na+ [extracellular] + threonine [extracellular] -> glutamine [extracellular] + Na+ [cytosol] + threonine [cytosol]
   Genes: SLC7A6 or SLC1A5
   Evidence: PMID 14770309, 14770310

1026. HMR_5629
   glutamine [extracellular] + Na+ [extracellular] + threonine [cytosol] -> glutamine [cytosol] + Na+ [cytosol] + threonine [extracellular]
   Genes: SLC7A6 or SLC1A5
   Evidence: PMID 14770309, 14770310

1027. HMR_5799
   glutamine [cytosol] + homoserine [extracellular] + Na+ [extracellular] -> glutamine [extracellular] + homoserine [cytosol] + Na+ [cytosol]
   Genes: SLC7A6
   Evidence: PMID 14770309, 14770310

1028. HMR_5630
   glutamine [extracellular] + homoserine [cytosol] + Na+ [extracellular] -> glutamine [cytosol] + homoserine [extracellular] + Na+ [cytosol]
   Genes: SLC7A5 or SLC7A6
   Evidence: PMID 14770309, 14770310

1029. HMR_5814
   glutamine [cytosol] + isoleucine [extracellular] + Na+ [extracellular] -> glutamine [extracellular] + isoleucine [cytosol] + Na+ [cytosol]
   Genes: SLC7A6
   Evidence: PMID 14770309, 14770310

1030. HMR_5631
   glutamine [extracellular] + isoleucine [cytosol] + Na+ [extracellular] -> glutamine [cytosol] + isoleucine [extracellular] + Na+ [cytosol]
   Genes: SLC7A5 or SLC7A6
   Evidence: PMID 14770309, 14770310

1031. HMR_5909
   glutamine [cytosol] + lysine [extracellular] -> glutamine [extracellular] + lysine [cytosol]
   Genes: SLC3A1 and SLC7A9 and SLC7A6
   Evidence: PMID 14770309, 14770310

1032. HMR_5837
   glutamine [extracellular] + lysine [cytosol] + Na+ [extracellular] -> glutamine [cytosol] + lysine [extracellular] + Na+ [cytosol]
   Genes: SLC7A6
   Evidence: PMID 14770309, 14770310

1033. HMR_5941
   glutamine [cytosol] + ornithine [extracellular] -> glutamine [extracellular] + ornithine [cytosol]
   Genes: SLC3A1 and SLC7A9 and SLC7A6
   Evidence: PMID 14770309, 14770310

1034. HMR_5839
   glutamine [extracellular] + Na+ [extracellular] + ornithine [cytosol] -> glutamine [cytosol] + Na+ [cytosol] + ornithine [extracellular]
   Genes: SLC7A6
   Evidence: PMID 14770309, 14770310

1035. HMR_5957
   glutamine [cytosol] + histidine [extracellular] -> glutamine [extracellular] + histidine [cytosol]
   Genes: SLC3A1 and SLC7A9 and SLC7A6
   Evidence: PMID 14770309, 14770310

1036. HMR_6380
   glutamine [extracellular] + H+ [cytosol] + Na+ [extracellular] -> glutamine [cytosol] + H+ [extracellular] + Na+ [cytosol]
   Genes: SLC38A1 or SLC6A14 or SLC38A2 or SLC38A4 or SLC38A5
   Evidence: PMID 12845534

1037. HMR_7643
   D-alanine [cytosol] + glutamine [extracellular] <-> D-alanine [extracellular] + glutamine [cytosol]
   Genes: SLC3A2 and SLC7A10

1038. HMR_7644
   D-alanine [cytosol] + glycine [extracellular] <-> D-alanine [extracellular] + glycine [cytosol]
   Genes: SLC3A2 and SLC7A10

1039. HMR_7645
   D-alanine [extracellular] + H+ [extracellular] -> D-alanine [cytosol] + H+ [cytosol]
   Genes: SLC36A1

1040. HMR_7646
   D-alanine [cytosol] -> D-alanine [peroxisome]
   Genes: SLC36A1

1041. HMR_8688
   D-alanine [cytosol] + H+ [cytosol] <-> D-alanine [lysosome] + H+ [lysosome]
   Genes: SLC36A1

1042. HMR_9190
   D-alanine [extracellular] -> D-alanine [cytosol]
   Genes: SLC3A2 and SLC7A10

1043. HMR_5632
   glycine [cytosol] + Na+ [extracellular] + serine [extracellular] -> glycine [extracellular] + Na+ [cytosol] + serine [cytosol]
   Genes: SLC7A5 or SLC7A6
   Evidence: PMID 14770309, 14770310

1044. HMR_5589
   glycine [extracellular] + Na+ [extracellular] + serine [cytosol] -> glycine [cytosol] + Na+ [cytosol] + serine [extracellular]
   Genes: SLC7A5 or SLC7A6
   Evidence: PMID 14770309, 14770310

1045. HMR_5647
   glycine [cytosol] + methionine [extracellular] + Na+ [extracellular] -> glycine [extracellular] + methionine [cytosol] + Na+ [cytosol]
   Genes: SLC7A5 or SLC7A6
   Evidence: PMID 14770309, 14770310

1046. HMR_5590
   glycine [extracellular] + methionine [cytosol] + Na+ [extracellular] -> glycine [cytosol] + methionine [extracellular] + Na+ [cytosol]
   Genes: SLC7A5 or SLC7A6
   Evidence: PMID 14770309, 14770310

1047. HMR_5662
   glycine [cytosol] + Na+ [extracellular] + tryptophan [extracellular] -> glycine [extracellular] + Na+ [cytosol] + tryptophan [cytosol]
   Genes: SLC7A5 or SLC7A6
   Evidence: PMID 14770309, 14770310

1048. HMR_5591
   glycine [extracellular] + Na+ [extracellular] + tryptophan [cytosol] -> glycine [cytosol] + Na+ [cytosol] + tryptophan [extracellular]
   Genes: SLC7A5 or SLC7A6
   Evidence: PMID 14770309, 14770310

1049. HMR_5677
   glycine [cytosol] + Na+ [extracellular] + phenylalanine [extracellular] -> glycine [extracellular] + Na+ [cytosol] + phenylalanine [cytosol]
   Genes: SLC7A6
   Evidence: PMID 14770309, 14770310

1050. HMR_5592
   glycine [extracellular] + Na+ [extracellular] + phenylalanine [cytosol] -> glycine [cytosol] + Na+ [cytosol] + phenylalanine [extracellular]
   Genes: SLC7A5 or SLC7A6
   Evidence: PMID 14770309, 14770310

1051. HMR_5692
   glycine [cytosol] + Na+ [extracellular] + tyrosine [extracellular] -> glycine [extracellular] + Na+ [cytosol] + tyrosine [cytosol]
   Genes: SLC7A6
   Evidence: PMID 14770309, 14770310

1052. HMR_5593
   glycine [extracellular] + Na+ [extracellular] + tyrosine [cytosol] -> glycine [cytosol] + Na+ [cytosol] + tyrosine [extracellular]
   Genes: SLC7A5 or SLC7A6
   Evidence: PMID 14770309, 14770310

1053. HMR_5722
   glycine [cytosol] + leucine [extracellular] + Na+ [extracellular] -> glycine [extracellular] + leucine [cytosol] + Na+ [cytosol]
   Genes: SLC7A6
   Evidence: PMID 14770309, 14770310

1054. HMR_5595
   glycine [extracellular] + leucine [cytosol] + Na+ [extracellular] -> glycine [cytosol] + leucine [extracellular] + Na+ [cytosol]
   Genes: SLC7A5 or SLC7A6
   Evidence: PMID 14770309, 14770310

1055. HMR_5737
   glycine [cytosol] + Na+ [extracellular] + proline [extracellular] -> glycine [extracellular] + Na+ [cytosol] + proline [cytosol]
   Genes: SLC7A6
   Evidence: PMID 14770309, 14770310

1056. HMR_5596
   glycine [extracellular] + Na+ [extracellular] + proline [cytosol] -> glycine [cytosol] + Na+ [cytosol] + proline [extracellular]
   Genes: SLC7A5 or SLC7A6
   Evidence: PMID 14770309, 14770310

1057. HMR_5767
   glycine [cytosol] + Na+ [extracellular] + valine [extracellular] -> glycine [extracellular] + Na+ [cytosol] + valine [cytosol]
   Genes: SLC7A6
   Evidence: PMID 14770309, 14770310

1058. HMR_5598
   glycine [extracellular] + Na+ [extracellular] + valine [cytosol] -> glycine [cytosol] + Na+ [cytosol] + valine [extracellular]
   Genes: SLC7A5 or SLC7A6
   Evidence: PMID 14770309, 14770310

1059. HMR_5782
   glycine [cytosol] + Na+ [extracellular] + threonine [extracellular] -> glycine [extracellular] + Na+ [cytosol] + threonine [cytosol]
   Genes: SLC7A6
   Evidence: PMID 14770309, 14770310

1060. HMR_5599
   glycine [extracellular] + Na+ [extracellular] + threonine [cytosol] -> glycine [cytosol] + Na+ [cytosol] + threonine [extracellular]
   Genes: SLC7A5 or SLC7A6
   Evidence: PMID 14770309, 14770310

1061. HMR_5797
   glycine [cytosol] + homoserine [extracellular] + Na+ [extracellular] -> glycine [extracellular] + homoserine [cytosol] + Na+ [cytosol]
   Genes: SLC7A6
   Evidence: PMID 14770309, 14770310

1062. HMR_5600
   glycine [extracellular] + homoserine [cytosol] + Na+ [extracellular] -> glycine [cytosol] + homoserine [extracellular] + Na+ [cytosol]
   Genes: SLC7A5 or SLC7A6
   Evidence: PMID 14770309, 14770310

1063. HMR_5812
   glycine [cytosol] + isoleucine [extracellular] + Na+ [extracellular] -> glycine [extracellular] + isoleucine [cytosol] + Na+ [cytosol]
   Genes: SLC7A6
   Evidence: PMID 14770309, 14770310

1064. HMR_5601
   glycine [extracellular] + isoleucine [cytosol] + Na+ [extracellular] -> glycine [cytosol] + isoleucine [extracellular] + Na+ [cytosol]
   Genes: SLC7A5 or SLC7A6
   Evidence: PMID 14770309, 14770310

1065. HMR_5907
   glycine [cytosol] + lysine [extracellular] -> glycine [extracellular] + lysine [cytosol]
   Genes: SLC3A1 and SLC7A9 and SLC7A6
   Evidence: PMID 14770309, 14770310

1066. HMR_5827
   glycine [extracellular] + lysine [cytosol] + Na+ [extracellular] -> glycine [cytosol] + lysine [extracellular] + Na+ [cytosol]
   Genes: SLC7A6
   Evidence: PMID 14770309, 14770310

1067. HMR_5939
   glycine [cytosol] + ornithine [extracellular] -> glycine [extracellular] + ornithine [cytosol]
   Genes: SLC3A1 and SLC7A9 and SLC7A6
   Evidence: PMID 14770309, 14770310

1068. HMR_5829
   glycine [extracellular] + Na+ [extracellular] + ornithine [cytosol] -> glycine [cytosol] + Na+ [cytosol] + ornithine [extracellular]
   Genes: SLC7A6
   Evidence: PMID 14770309, 14770310

1069. HMR_5955
   glycine [cytosol] + histidine [extracellular] -> glycine [extracellular] + histidine [cytosol]
   Genes: SLC3A1 and SLC7A9 and SLC7A6
   Evidence: PMID 14770309, 14770310

1070. HMR_6371
   glycine [extracellular] + H+ [extracellular] -> glycine [cytosol] + H+ [cytosol]
   Genes: SLC36A2 or SLC36A1 or SLC36A3 or SLC36A4
   Evidence: PMID 12748860

1071. HMR_7737
   ATP [cytosol] + 3 glycine [cytosol] + H2O [cytosol] -> ADP [cytosol] + 3 glycine [extracellular] + H+ [cytosol] + Pi [cytosol]
   Genes: SLC32A1